Clusters of the STRING functional association network
Organism: Papaver somniferum
Each line gives the genes, then the name.

C5167_036593, C5167_036849, C5167_041099, C5167_018248, C5167_019272, C5167_020940, C5167_020126, C5167_020185, C5167_013253, C5167_013162, C5167_023884, C5167_024016, C5167_007939, C5167_009299, C5167_009718, C5167_011535, C5167_000361, C5167_001478, C5167_002106, C5167_002107, C5167_003867, C5167_042612, C5167_043369, C5167_043140, C5167_045455, C5167_045116, C5167_046054 -> Glycine catabolic process, and One carbon pool by folate
C5167_036593, C5167_036849, C5167_041099, C5167_018248, C5167_019272, C5167_020940, C5167_020126, C5167_020185, C5167_013253, C5167_013162, C5167_023884, C5167_024016, C5167_007939, C5167_009718, C5167_011535, C5167_001478, C5167_002106, C5167_002107, C5167_003867, C5167_042612, C5167_043140, C5167_046054 -> Glycine catabolic process, and One carbon pool by folate
C5167_036593, C5167_041099, C5167_018248, C5167_019272, C5167_020940, C5167_020126, C5167_020185, C5167_013253, C5167_013162, C5167_023884, C5167_024016, C5167_007939, C5167_009718, C5167_011535, C5167_001478, C5167_002106, C5167_043140 -> Glycine catabolic process, and One carbon pool by folate
C5167_036593, C5167_041099, C5167_018248, C5167_019272, C5167_020185, C5167_013253, C5167_023884, C5167_024016, C5167_009718, C5167_011535, C5167_002106, C5167_043140 -> Glycine catabolic process, and One carbon pool by folate
C5167_036593, C5167_041099, C5167_018248, C5167_020185, C5167_013253, C5167_009718, C5167_043140 -> Glycine catabolic process
C5167_036849, C5167_002107, C5167_003867, C5167_042612, C5167_046054 -> Formate--tetrahydrofolate ligase, and 5-formyltetrahydrofolate cyclo-ligase family
C5167_038635, C5167_038339, C5167_040332, C5167_039823, C5167_039628, C5167_039829, C5167_020413, C5167_012296, PURA, C5167_013213, C5167_013035, C5167_014468, C5167_013088, C5167_013122, C5167_005154, C5167_006174, C5167_023922, C5167_024126, C5167_023926, C5167_024122, C5167_025546, C5167_025188, C5167_008593, C5167_025962, C5167_008744, C5167_010017, C5167_011014, C5167_031687, C5167_034882, C5167_033847, C5167_048069, PURA-4, C5167_049675, C5167_049005, C5167_049006, C5167_002382, C5167_045318, C5167_045599 -> Purine ribonucleoside monophosphate biosynthesis, and IMP dehydrogenase activity
C5167_038635, C5167_038339, C5167_040332, C5167_039823, C5167_039628, C5167_020413, C5167_012296, PURA, C5167_013213, C5167_013035, C5167_014468, C5167_013088, C5167_013122, C5167_005154, C5167_024126, C5167_024122, C5167_025546, C5167_025188, C5167_008593, C5167_025962, C5167_008744, C5167_010017, C5167_011014, C5167_031687, C5167_034882, C5167_033847, C5167_048069, PURA-4, C5167_049675, C5167_049005, C5167_049006, C5167_002382, C5167_045318 -> Purine ribonucleoside monophosphate biosynthesis, and IMP dehydrogenase activity
C5167_038635, C5167_038339, C5167_040332, C5167_039823, C5167_012296, C5167_013213, C5167_013035, C5167_013088, C5167_013122, C5167_005154, C5167_024126, C5167_024122, C5167_025546, C5167_025188, C5167_025962, C5167_008744, C5167_010017, C5167_011014, C5167_034882, C5167_033847, C5167_049675, C5167_049005, C5167_049006, C5167_002382, C5167_045318 -> De novo IMP biosynthetic process
C5167_038635, C5167_038339, C5167_040332, C5167_012296, C5167_013213, C5167_013035, C5167_013122, C5167_005154, C5167_024126, C5167_025546, C5167_025188, C5167_025962, C5167_008744, C5167_010017, C5167_011014, C5167_034882, C5167_033847, C5167_049675, C5167_002382, C5167_045318 -> De novo IMP biosynthetic process
C5167_038339, C5167_012296, C5167_013213, C5167_013122, C5167_005154, C5167_025546, C5167_025962, C5167_010017, C5167_034882, C5167_049675, C5167_002382, C5167_045318 -> De novo IMP biosynthetic process
C5167_038339, C5167_012296, C5167_013122, C5167_005154, C5167_010017 -> PurM-like, C-terminal domain, and Adenylosuccinate lyase
C5167_013213, C5167_025962, C5167_034882, C5167_049675, C5167_002382, C5167_045318 -> Phosphoribosylglycinamide synthetase, and Phosphoribosylglycinamide formyltransferase activity
C5167_024126, C5167_025188, C5167_008744, C5167_011014, C5167_033847 -> Mixed, incl. Urease accessory protein UreD, and Ribosomal protein L32p, plant/cyanobacteria type
C5167_020413, PURA, C5167_008593, C5167_031687, C5167_048069 -> IMP dehydrogenase activity, and GMP synthase, C-terminal
C5167_038979, C5167_039135, C5167_041129, C5167_013787, C5167_017980, C5167_018739, C5167_020840, C5167_021201, C5167_013412, C5167_004905, C5167_004451, C5167_005784, C5167_004908, C5167_006226, C5167_005372, C5167_007055, C5167_022880, C5167_022781, C5167_023902, C5167_024447, C5167_023900, C5167_024412, C5167_009624, C5167_031879, C5167_033903, C5167_032795, C5167_033885, C5167_047907, C5167_047941, C5167_049188, C5167_002273, C5167_003227, C5167_003258, C5167_045785, C5167_046998, C5167_047434, C5167_047682 -> Folic acid-containing compound biosynthetic process, and D-isomer specific 2-hydroxyacid dehydrogenase, NAD binding domain
C5167_017980, C5167_018739, C5167_021201, C5167_005784, C5167_006226, C5167_022880, C5167_022781, C5167_023902, C5167_023900, C5167_009624, C5167_031879, C5167_033903, C5167_047907, C5167_002273, C5167_045785, C5167_047434, C5167_047682 -> Folic acid-containing compound biosynthetic process
C5167_017980, C5167_021201, C5167_005784, C5167_022781, C5167_023902, C5167_023900, C5167_009624, C5167_031879, C5167_047907, C5167_047682 -> GTP cyclohydrolase I, C-terminal/NADPH-dependent 7-cyano-7-deazaguanine reductase, and Pterin binding enzyme
C5167_021201, C5167_022781, C5167_023900, C5167_031879, C5167_047907 -> GTP cyclohydrolase I, C-terminal/NADPH-dependent 7-cyano-7-deazaguanine reductase
C5167_039135, C5167_013787, C5167_004905, C5167_004908, C5167_005372, C5167_007055, C5167_024412, C5167_032795, C5167_033885, C5167_047941, C5167_049188, C5167_003227, C5167_003258 -> Serine biosynthesis, and D-isomer specific 2-hydroxyacid dehydrogenase, NAD binding domain
C5167_013787, C5167_032795, C5167_033885, C5167_049188, C5167_003258 -> Serine biosynthesis
C5167_004905, C5167_004908, C5167_005372, C5167_024412, C5167_047941 -> D-isomer specific 2-hydroxyacid dehydrogenase, NAD binding domain
C5167_037574, C5167_036506, C5167_039066, C5167_012517, C5167_014317, C5167_014370, C5167_004328, C5167_015139, C5167_007025, C5167_021983, C5167_022398, C5167_024575, C5167_011232, C5167_011284, C5167_011471, C5167_031541, C5167_011634, C5167_032402, C5167_033367, C5167_033113, C5167_033799, C5167_048076, C5167_050344, C5167_050329, C5167_001381, C5167_000653, C5167_001114, C5167_003895, C5167_042713, C5167_045153, C5167_046626, C5167_046242 -> Mixed, incl. Deoxyribonucleoside monophosphate biosynthetic process, and Nucleoside diphosphate biosynthetic process
C5167_037574, C5167_036506, C5167_039066, C5167_014317, C5167_014370, C5167_004328, C5167_015139, C5167_007025, C5167_021983, C5167_022398, C5167_024575, C5167_011232, C5167_031541, C5167_011634, C5167_033113, C5167_048076, C5167_050344, C5167_050329, C5167_000653, C5167_001114, C5167_003895, C5167_042713, C5167_046626, C5167_046242 -> Mixed, incl. Deoxyribonucleoside monophosphate biosynthetic process, and NAD transmembrane transport
C5167_037574, C5167_036506, C5167_039066, C5167_014370, C5167_015139, C5167_007025, C5167_021983, C5167_031541, C5167_011634, C5167_048076, C5167_050329, C5167_000653, C5167_001114, C5167_003895, C5167_042713, C5167_046626, C5167_046242 -> Mixed, incl. Deoxyribonucleoside monophosphate biosynthetic process, and Thymidylate kinase
C5167_037574, C5167_036506, C5167_039066, C5167_014370, C5167_007025, C5167_021983, C5167_011634, C5167_001114, C5167_003895, C5167_042713, C5167_046242 -> Deoxyribose phosphate biosynthetic process, and Deoxycytidylate deaminase domain
C5167_037574, C5167_001114, C5167_003895, C5167_042713, C5167_046242 -> Thymidylate synthase
C5167_012517, C5167_011284, C5167_011471, C5167_032402, C5167_033367, C5167_033799, C5167_001381, C5167_045153 -> De novo CTP biosynthetic process, and CDP metabolic process
C5167_036803, C5167_040517, C5167_019238, C5167_012779, C5167_013534, PURA-2, C5167_013499, C5167_014050, C5167_014125, C5167_004334, C5167_023688, C5167_024518, C5167_031644, C5167_032591, C5167_032190, PURA-3, C5167_049859, C5167_001513, C5167_001152, C5167_002697, C5167_003650, C5167_003040, C5167_043054, C5167_042573, C5167_046596, C5167_047711, C5167_047100, C5167_047273 -> AMP metabolic process, and GMP metabolic process
C5167_036803, C5167_040517, C5167_019238, C5167_013534, PURA-2, C5167_014050, C5167_014125, C5167_004334, C5167_024518, C5167_031644, C5167_032591, C5167_032190, PURA-3, C5167_049859, C5167_001513, C5167_001152, C5167_002697, C5167_003650, C5167_043054, C5167_042573, C5167_047711, C5167_047100, C5167_047273 -> Purine nucleotide salvage, and Purine biosynthesis
C5167_036803, C5167_040517, C5167_013534, PURA-2, C5167_014050, C5167_014125, C5167_004334, C5167_024518, C5167_031644, C5167_032591, C5167_032190, PURA-3, C5167_002697, C5167_003650, C5167_042573, C5167_047711, C5167_047100, C5167_047273 -> Purine salvage, and Purine biosynthesis
C5167_036803, C5167_040517, C5167_013534, PURA-2, C5167_014050, C5167_014125, C5167_004334, C5167_031644, C5167_032591, PURA-3, C5167_003650, C5167_047100, C5167_047273 -> Purine biosynthesis, and IMP salvage
C5167_036803, C5167_040517, PURA-2, C5167_014125, PURA-3, C5167_047100, C5167_047273 -> De novo AMP biosynthetic process, and IMP salvage
C5167_019238, C5167_049859, C5167_001513, C5167_001152, C5167_043054 -> Adenosine kinase, and Adenosine deaminase domain
C5167_037067, C5167_040188, C5167_038687, C5167_040195, C5167_038831, C5167_039637, C5167_040189, C5167_017065, C5167_019403, C5167_019528, C5167_012516, C5167_014084, C5167_015422, C5167_005185, C5167_006572, C5167_022459, C5167_022401, C5167_025050, C5167_008549, C5167_009893, C5167_011074, C5167_032333, C5167_034322, C5167_049641, C5167_048813, C5167_049980, C5167_000476, C5167_000869, C5167_000968, C5167_003698, C5167_043274, C5167_042556, C5167_046342, C5167_047231 -> Pyrimidine metabolism, and Adenylate kinase, active site lid domain
C5167_037067, C5167_040188, C5167_040195, C5167_038831, C5167_039637, C5167_040189, C5167_017065, C5167_012516, C5167_014084, C5167_015422, C5167_005185, C5167_025050, C5167_008549, C5167_049641, C5167_048813, C5167_049980, C5167_000476, C5167_000968, C5167_003698, C5167_042556 -> Pyrimidine metabolism
C5167_037067, C5167_040188, C5167_040195, C5167_038831, C5167_040189, C5167_012516, C5167_014084, C5167_005185, C5167_025050, C5167_008549, C5167_049641, C5167_048813, C5167_049980, C5167_000476 -> Mixed, incl. MazG-like family, and UMP-CMP kinase
C5167_037067, C5167_014084, C5167_005185, C5167_008549, C5167_049641, C5167_000476 -> ATP cone domain, and CMP kinase activity
C5167_039637, C5167_017065, C5167_015422, C5167_000968, C5167_003698 -> CTP synthase, and Nucleoside diphosphate kinase
C5167_038687, C5167_019403, C5167_019528, C5167_022459, C5167_022401, C5167_009893, C5167_011074, C5167_032333, C5167_034322, C5167_000869, C5167_043274, C5167_046342, C5167_047231 -> Mixed, incl. Nucleoside diphosphate kinase, active site, and RelA/SpoT, TGS domain
